Cagra.1671s0259 targets
Capsella grandiflora, PlantRegMap

Method: promoter motif matches that lie in conserved elements or pass the FunTFBS conservation filter

Targets with a functional binding site (FunTFBS) (40):
Cagra.0027s0011, Cagra.0110s0008, Cagra.0239s0022, Cagra.0418s0013, Cagra.0456s0010, Cagra.0495s0046, Cagra.0562s0039, Cagra.0618s0004, Cagra.0666s0015, Cagra.0686s0030, Cagra.0824s0053, Cagra.10427s0028, Cagra.1226s0061, Cagra.12283s0003, Cagra.1365s0092, Cagra.1365s0093, Cagra.1365s0120, Cagra.15036s0041, Cagra.1561s0052, Cagra.1655s0047, Cagra.1671s0009, Cagra.1681s0036, Cagra.1822s0018, Cagra.1850s0040, Cagra.20893s0007,
Cagra.20893s0008, Cagra.2238s0075, Cagra.23502s0004, Cagra.23502s0005, Cagra.2350s0040, Cagra.2438s0015, Cagra.2515s0048, Cagra.2961s0017, Cagra.3356s0076, Cagra.3356s0077, Cagra.3517s0004, Cagra.3519s0022, Cagra.3519s0023, Cagra.4239s0006, Cagra.4306s0020

Targets with a motif in a conserved element (348):
Cagra.0891s0007, Cagra.1364s0008, Cagra.12686s0002, Cagra.3501s0021, Cagra.3359s0002, Cagra.1365s0012, Cagra.2641s0008, Cagra.4894s0008, Cagra.4031s0027, Cagra.0277s0019, Cagra.6777s0012, Cagra.0248s0075, Cagra.0575s0004, Cagra.7623s0001, Cagra.0202s0062, Cagra.3960s0002, Cagra.11598s0006, Cagra.0686s0079, Cagra.3005s0003, Cagra.1838s0018, Cagra.1393s0002, Cagra.4006s0020, Cagra.20869s0004, Cagra.3782s0014, Cagra.0086s0011,
Cagra.1960s0008, Cagra.0542s0007, Cagra.2519s0055, Cagra.0891s0018, Cagra.0334s0020, Cagra.0568s0077, Cagra.0007s0022, Cagra.4195s0005, Cagra.7526s0025, Cagra.0799s0005, Cagra.0690s0051, Cagra.2438s0040, Cagra.1968s0128, Cagra.0342s0049, Cagra.1383s0005, Cagra.2418s0024, Cagra.2350s0020, Cagra.0706s0003, Cagra.0796s0010, Cagra.1365s0002, Cagra.2471s0055, Cagra.1383s0030, Cagra.3527s0002, Cagra.2471s0024, Cagra.13389s0013,
Cagra.1013s0006, Cagra.1508s0023, Cagra.0807s0005, Cagra.1504s0068, Cagra.2625s0004, Cagra.4694s0004, Cagra.1189s0033, Cagra.0050s0047, Cagra.3364s0014, Cagra.2991s0003, Cagra.3782s0011, Cagra.0566s0016, Cagra.1226s0004, Cagra.0050s0133, Cagra.5118s0034, Cagra.1822s0006, Cagra.2641s0018, Cagra.2098s0053, Cagra.1264s0012, Cagra.1671s0281, Cagra.1013s0001, Cagra.1393s0001, Cagra.3356s0002, Cagra.0664s0084, Cagra.0596s0014,
Cagra.1642s0034, Cagra.10427s0029, Cagra.0993s0077, Cagra.0133s0080, Cagra.2471s0013, Cagra.6952s0021, Cagra.1535s0014, Cagra.2248s0017, Cagra.1216s0013, Cagra.4396s0072, Cagra.0959s0001, Cagra.1085s0011, Cagra.10304s0012, Cagra.8287s0003, Cagra.1451s0009, Cagra.0891s0028, Cagra.0133s0050, Cagra.2637s0004, Cagra.1361s0005, Cagra.1696s0056, Cagra.3631s0011, Cagra.0686s0083, Cagra.1390s0019, Cagra.3756s0007, Cagra.0418s0001,
Cagra.0551s0064, Cagra.1097s0008, Cagra.4845s0007, Cagra.2961s0032, Cagra.2991s0057, Cagra.0891s0027, Cagra.3696s0010, Cagra.1561s0006, Cagra.16771s0003, Cagra.1671s0166, Cagra.1671s0291, Cagra.15036s0009, Cagra.4326s0007, Cagra.0053s0008, Cagra.6034s0002, Cagra.1889s0001, Cagra.2350s0068, Cagra.0897s0040, Cagra.0946s0035, Cagra.0202s0072, Cagra.10846s0003, Cagra.0434s0024, Cagra.0897s0073, Cagra.0050s0039, Cagra.12686s0005,
Cagra.9801s0017, Cagra.13489s0001, Cagra.0404s0003, Cagra.16111s0010, Cagra.3519s0032, Cagra.3807s0015, Cagra.3527s0031, Cagra.0812s0025, Cagra.2776s0004, Cagra.5414s0027, Cagra.0897s0082, Cagra.0288s0012, Cagra.1189s0025, Cagra.8586s0005, Cagra.0824s0049, Cagra.11598s0007, Cagra.0133s0114, Cagra.10445s0011, Cagra.6034s0001, Cagra.4031s0049, Cagra.1268s0004, Cagra.0906s0026, Cagra.0568s0091, Cagra.0301s0063, Cagra.13768s0016,
Cagra.0248s0073, Cagra.1085s0015, Cagra.2848s0088, Cagra.6133s0010, Cagra.0635s0016, Cagra.0605s0106, Cagra.0684s0027, Cagra.0575s0002, Cagra.3527s0066, Cagra.0596s0060, Cagra.0824s0104, Cagra.1365s0107, Cagra.0404s0004, Cagra.0342s0010, Cagra.1195s0019, Cagra.1671s0054, Cagra.0612s0070, Cagra.0946s0036, Cagra.15158s0002, Cagra.5641s0006, Cagra.1891s0021, Cagra.2064s0003, Cagra.2243s0006, Cagra.1110s0008, Cagra.2418s0015,
Cagra.0334s0008, Cagra.0751s0007, Cagra.0799s0006, Cagra.3784s0003, Cagra.1398s0010, Cagra.10304s0006, Cagra.0686s0060, Cagra.4326s0006, Cagra.1336s0009, Cagra.8632s0011, Cagra.2564s0022, Cagra.3517s0008, Cagra.0712s0018, Cagra.1085s0024, Cagra.0796s0011, Cagra.0568s0105, Cagra.0570s0033, Cagra.4205s0005, Cagra.10427s0001, Cagra.2179s0054, Cagra.0906s0015, Cagra.6152s0004, Cagra.1085s0046, Cagra.1036s0037, Cagra.0622s0008,
Cagra.0799s0007, Cagra.0434s0034, Cagra.0110s0013, Cagra.4205s0006, Cagra.14149s0003, Cagra.1062s0060, Cagra.3501s0129, Cagra.0149s0002, Cagra.5249s0027, Cagra.7526s0026, Cagra.3501s0099, Cagra.0248s0044, Cagra.12686s0003, Cagra.5120s0003, Cagra.6160s0008, Cagra.0133s0029, Cagra.3501s0138, Cagra.3359s0004, Cagra.4739s0007, Cagra.4003s0022, Cagra.2515s0034, Cagra.1195s0020, Cagra.3675s0011, Cagra.10304s0007, Cagra.0799s0004,
Cagra.9536s0013, Cagra.0402s0031, Cagra.1226s0057, Cagra.4237s0016, Cagra.0570s0016, Cagra.0342s0011, Cagra.2539s0002, Cagra.6845s0032, Cagra.2515s0033, Cagra.13424s0003, Cagra.5497s0005, Cagra.0701s0018, Cagra.0562s0008, Cagra.0133s0077, Cagra.0684s0026, Cagra.0891s0015, Cagra.0338s0025, Cagra.0342s0003, Cagra.2175s0036, Cagra.0891s0019, Cagra.6942s0013, Cagra.0216s0010, Cagra.6164s0003, Cagra.1961s0010, Cagra.3517s0027,
Cagra.0701s0012, Cagra.0179s0044, Cagra.10427s0038, Cagra.1642s0012, Cagra.0690s0054, Cagra.15036s0044, Cagra.14303s0002, Cagra.3691s0001, Cagra.0381s0003, Cagra.18459s0003, Cagra.10445s0010, Cagra.4031s0036, Cagra.1036s0072, Cagra.4686s0008, Cagra.1777s0008, Cagra.0635s0006, Cagra.3418s0008, Cagra.4003s0050, Cagra.1670s0024, Cagra.4003s0030, Cagra.0796s0019, Cagra.8922s0003, Cagra.1777s0017, Cagra.3501s0065, Cagra.8967s0003,
Cagra.0381s0004, Cagra.3514s0003, Cagra.0154s0025, Cagra.2117s0067, Cagra.2776s0006, Cagra.6942s0035, Cagra.0993s0120, Cagra.2346s0018, Cagra.1383s0069, Cagra.2231s0011, Cagra.2387s0008, Cagra.1884s0005, Cagra.6942s0012, Cagra.4190s0011, Cagra.7865s0011, Cagra.0202s0061, Cagra.7308s0001, Cagra.3356s0001, Cagra.0133s0122, Cagra.1961s0054, Cagra.1777s0037, Cagra.0147s0042, Cagra.1642s0087, Cagra.0551s0060, Cagra.11546s0004,
Cagra.1671s0290, Cagra.18459s0004, Cagra.2175s0032, Cagra.0844s0025, Cagra.0094s0018, Cagra.0050s0110, Cagra.0897s0063, Cagra.0926s0081, Cagra.1255s0004, Cagra.0216s0045, Cagra.3519s0033, Cagra.0664s0077, Cagra.1725s0008, Cagra.1201s0002, Cagra.3346s0025, Cagra.5118s0033, Cagra.2438s0031, Cagra.0925s0007, Cagra.2438s0030, Cagra.1398s0011, Cagra.3528s0004, Cagra.0906s0024, Cagra.6054s0003, Cagra.0342s0051, Cagra.4243s0018,
Cagra.1268s0008, Cagra.3954s0020, Cagra.0084s0015, Cagra.1504s0070, Cagra.4909s0041, Cagra.0635s0044, Cagra.1013s0005, Cagra.1264s0013, Cagra.1194s0009, Cagra.3514s0004, Cagra.0922s0005, Cagra.4348s0006, Cagra.8563s0002, Cagra.0666s0008, Cagra.1508s0072, Cagra.0860s0013, Cagra.10726s0009, Cagra.2315s0005, Cagra.21096s0001, Cagra.2418s0028, Cagra.0753s0035, Cagra.0566s0004, Cagra.1365s0001
